Organism: Setaria italica
Source: MapMan bin assignment (PLAZA 5.0)

Genes assigned to this bin (2):
- Seita.3G002100
- Seita.6G006000

MapMan bin: Solute transport > carrier-mediated transport > DMT superfamily > NST-TPT group > phosphometabolite transporter (KVAG)
Identifier: 24.2.1.1.2
Parent bin: Solute transport > carrier-mediated transport > DMT superfamily > NST-TPT group
